Gut microbiome atlas model msp_0366: Terpenoid backbone biosynthesis
Organism: unclassified Caecibacter (metagenomic species pangenome msp_0366)
15 reactions.
The model file names no subsystems; reactions are grouped by the subsystem or pathway that their identifiers have in BiGG, VMH, KEGG or MetaCyc, so a group may be only a fragment of its pathway.

- 2 NAD + CoA + Mevalonic acid <=> 2 NADH + 2 H+ + HMG-CoA in the cytosol. (R)-Mevalonate:NAD+ oxidoreductase (CoA-acetylating) (EC 1.1.1.88), no gene assigned.
- ATP + 5-phosphomevalonate <=> ADP + 5-diphosphomevalonate in the cytosol. ATP:(R)-5-phosphomevalonate phosphotransferase (EC 2.7.4.2), no gene assigned.
- ATP + 5-diphosphomevalonate => ADP + Phosphate + CO2 + Isopentenyldiphosphate in the cytosol. ATP:(R)-5-diphosphomevalonate carboxy-lyase (dehydrating) (EC 4.1.1.33), no gene assigned.
- Isopentenyldiphosphate + DMAPP => PPi + Geranyldiphosphate in the cytosol. Dimethylallyl-diphosphate:isopentenyl-diphosphate (EC 2.5.1.1, 2.5.1.10, 2.5.1.29), no gene assigned.
- Isopentenyldiphosphate + Geranyldiphosphate => PPi + Farnesyldiphosphate in the cytosol. Geranyl-diphosphate:isopentenyl-diphosphate geranyltrans-transferase (EC 2.5.1.1, 2.5.1.10, 2.5.1.29), no gene assigned.
- Isopentenyldiphosphate + Farnesyldiphosphate => PPi + Geranylgeranyl diphosphate in the cytosol. trans,trans-Farnesyl-diphosphate:isopentenyl-diphosphate (EC 2.5.1.29), no gene assigned.
- 7 Isopentenyldiphosphate + Farnesyldiphosphate => 7 PPi + all trans Decaprenyl diphosphate in the cytosol. decaprenyl synthase (EC 2.5.1.91), no gene assigned.
- 7 Isopentenyldiphosphate + trans,trans,cis-Geranylgeranyl diphosphate => 7 PPi + Bactoprenyl diphosphate in the cytosol. di-trans,poly-cis-Decaprenyl-diphosphate:isopentenyl-diphosphate (EC 2.5.1.31), no gene assigned.
- CTP + 2-C-methyl-D-erythritol4-phosphate <=> PPi + 4--cytidine5-diphospho-2-C-methyl-D-erythritol in the cytosol. CTP: 2-C-Methyl-D-erythritol 4-phosphate cytidylyltransferase (EC 2.7.7.60), no gene assigned.
- ATP + 4--cytidine5-diphospho-2-C-methyl-D-erythritol <=> ADP + 2-phospho-4--cytidine5-diphospho-2-C-methyl-D-erythritol in the cytosol. ATP: 4-(Cytidine 5'-diphospho)-2-C-methyl-D-erythritol (EC 2.7.1.148), no gene assigned.
- CMP + 2-C-methyl-D-erythritol2-4-cyclodiphosphate => 2-phospho-4--cytidine5-diphospho-2-C-methyl-D-erythritol in the cytosol. 2-Phospho-4-(cytidine 5'-diphospho)-2-C-methyl-D-erythritol (EC 4.6.1.12), no gene assigned.
- NADP + 2-C-methyl-D-erythritol4-phosphate <=> NADPH + H+ + 1-deoxy-D-xylulose5-phosphate in the cytosol. 1-Deoxy-D-xylulose-5-phosphate isomeroreductase (EC 1.1.1.267), no gene assigned.
- 2-C-methyl-D-erythritol2-4-cyclodiphosphate + 2 Reducedferredoxin <=> H2O + 1-Hydroxy-2-methyl-2-butenyl 4-diphosphate + 2 Oxidizedferredoxin in the cytosol. (E)-4-hydroxy-3-methylbut-2-en-1-yl-diphosphate:oxidized ferredoxinoxidoreductase (hydrating) (EC 1.17.7.1), no gene assigned.
- NADPH + H+ + 1-Hydroxy-2-methyl-2-butenyl 4-diphosphate => H2O + NADP + Isopentenyldiphosphate in the cytosol. isopentenyl-diphosphate:NAD(P)+ oxidoreductase (EC 1.17.1.2), no gene assigned.
- NADH + H+ + 1-Hydroxy-2-methyl-2-butenyl 4-diphosphate => H2O + NAD + DMAPP in the cytosol. 1-hydroxy-2-methyl-2-(E)-butenyl 4-diphosphate reductase (dmpp) (EC 1.17.1.2), no gene assigned.